# Methane metabolism - Hydrogenobacter thermophilus
KEGG pathway hte00680
Organism: Hydrogenobacter thermophilus (Prokaryotes > Bacteria > Aquificota > Hydrogenobacter)
The steps and any description are KEGG's general ones. This genome's genes are matched to them by orthology.
Class: Metabolism > Energy metabolism

Methane is metabolized principally by methanotrophs and methanogens in the global carbon cycle. Methanotrophs consume methane as the only source of carbon, while methanogens produce methane as a metabolic byproduct. Methylotrophs, which are microorganisms that can obtain energy for growth by oxidizing one-carbon compounds, such as methanol and methane, are situated between methanotrophs and methanogens. Methanogens can obtain energy for growth by converting a limited number of substrates to methane under anaerobic conditions. Three types of methanogenic pathways are known: CO2 to methane, methanol to methane, and acetate to methane. Methanogens use 2-mercaptoethanesulfonate (CoM; coenzyme M) as the terminal methyl carrier in methanogenesis and have four enzymes for CoM biosynthesis. Coenzyme B-Coenzyme M heterodisulfide reductase (Hdr), requiring for the final reaction steps of methanogenic pathway, is divided into two types: cytoplasmic HdrABC in most methanogens and membrane-bound HdrED in Methanosarcina species. In methanotrophs and methyltrophs methane is oxidized to form formaldehyde, which is at the diverging point for further oxidation to CO2 for energy source and assimilation for biosynthesis. There are three pathways that convert formaldehyde to C2 or C3 compounds: serine pathway, ribulose monophosphate pathway, and xylulose monophosphate pathway. The first two pathways are found in prokaryotes and the third is found in yeast. As a special case of methylotrophs, various amines can be used as carbon sources in trimethylamine metabolism.

Serine biosynthesis, glycerate-3P => serine (module M00020, partly present):
Step 1: 3-Phospho-D-glycerate => 3-Phosphonooxypyruvate. 3-Phospho-D-glycerate + NAD+ <=> 3-Phosphonooxypyruvate + NADH + H+ (R01513, EC 1.1.1.95). Catalysed by D-3-phosphoglycerate dehydrogenase / 2-oxoglutarate reductase: Hydth_1848.
Step 2: 3-Phosphonooxypyruvate => O-Phospho-L-serine. Reaction R04173. No gene is listed for this step.
Step 3: O-Phospho-L-serine => L-Serine. O-Phospho-L-serine + H2O <=> L-Serine + Orthophosphate (R00582, EC 3.1.3.3). Catalysed by phosphoserine phosphatase: Hydth_0104, Hydth_0184.

Further reactions:
Glycine => L-Serine. 5,10-Methylenetetrahydrofolate + Glycine + H2O <=> Tetrahydrofolate + L-Serine (R00945, EC 2.1.2.1). Catalysed by glycine hydroxymethyltransferase: Hydth_1815.
2-Phospho-D-glycerate <=> Phosphoenolpyruvate. 2-Phospho-D-glycerate <=> Phosphoenolpyruvate + H2O (R00658, EC 4.2.1.11). Catalysed by enolase 1/2/3: Hydth_0974.
Oxaloacetate => (S)-Malate. (S)-Malate + NAD+ <=> Oxaloacetate + NADH + H+ (R00342, EC 1.1.1.37). Catalysed by malate dehydrogenase: Hydth_0756.
Coenzyme M 7-mercaptoheptanoylthreonine-phosphate heterodisulfide => Coenzyme B + Coenzyme M. Coenzyme B + Coenzyme M + 2 Oxidized ferredoxin <=> Coenzyme M 7-mercaptoheptanoylthreonine-phosphate heterodisulfide + 2 Reduced ferredoxin + 2 H+ (R11931, EC 1.8.7.3). Catalysed by heterodisulfide reductase subunit A2: Hydth_1863; heterodisulfide reductase subunit B2: Hydth_1860, Hydth_1864; heterodisulfide reductase subunit C2: Hydth_1861, Hydth_1865.
Coenzyme M 7-mercaptoheptanoylthreonine-phosphate heterodisulfide => Coenzyme B + Coenzyme M. Coenzyme B + Coenzyme M + 2 Coenzyme F420 + 2 Reduced ferredoxin + 2 H+ <=> Coenzyme M 7-mercaptoheptanoylthreonine-phosphate heterodisulfide + 2 Reduced coenzyme F420 + 2 Oxidized ferredoxin (R11928, EC 1.8.98.4). Catalysed by heterodisulfide reductase subunit A2: Hydth_1863; heterodisulfide reductase subunit B2: Hydth_1860, Hydth_1864; heterodisulfide reductase subunit C2: Hydth_1861, Hydth_1865.
Coenzyme M 7-mercaptoheptanoylthreonine-phosphate heterodisulfide => Coenzyme B + Coenzyme M. Coenzyme B + Coenzyme M + 2 Reduced ferredoxin + 2 H+ <=> Coenzyme M 7-mercaptoheptanoylthreonine-phosphate heterodisulfide + 2 Oxidized ferredoxin + 2 Hydrogen (R11943, EC 1.8.98.5). Catalysed by heterodisulfide reductase subunit A2: Hydth_1863; heterodisulfide reductase subunit B2: Hydth_1860, Hydth_1864; heterodisulfide reductase subunit C2: Hydth_1861, Hydth_1865.
Coenzyme M 7-mercaptoheptanoylthreonine-phosphate heterodisulfide => Coenzyme B + Coenzyme M. Coenzyme B + Coenzyme M + 2 Reduced ferredoxin + 2 CO2 + 2 H+ <=> Coenzyme M 7-mercaptoheptanoylthreonine-phosphate heterodisulfide + 2 Oxidized ferredoxin + 2 Formate (R11944, EC 1.8.98.6). Catalysed by heterodisulfide reductase subunit A2: Hydth_1863; heterodisulfide reductase subunit B2: Hydth_1860, Hydth_1864; heterodisulfide reductase subunit C2: Hydth_1861, Hydth_1865.
Acetate <=> Acetyl phosphate. ATP + Acetate <=> ADP + Acetyl phosphate (R00315, EC 2.7.2.1). Catalysed by acetate kinase: Hydth_0626.
Acetate <=> Acetyl-CoA. ATP + Acetate + CoA <=> AMP + Diphosphate + Acetyl-CoA (R00235, EC 6.2.1.1). Catalysed by acetyl-CoA synthetase: Hydth_0078.
(2R)-3-Sulfolactate => 3-Sulfopyruvate. (2R)-3-Sulfolactate + NAD+ <=> 3-Sulfopyruvate + NADH + H+ (R07136, EC 1.1.1.37). Catalysed by malate dehydrogenase: Hydth_0756.
Glycerone phosphate <=> D-Fructose 1,6-bisphosphate. D-Fructose 1,6-bisphosphate <=> Glycerone phosphate + D-Glyceraldehyde 3-phosphate (R01068, EC 4.1.2.13). Catalysed by fructose 1,6-bisphosphate aldolase/phosphatase: Hydth_0338; fructose-bisphosphate aldolase / 2-amino-3,7-dideoxy-D-threo-hept-6-ulosonate synthase: Hydth_0011.
D-Fructose 1,6-bisphosphate => D-Fructose 6-phosphate. D-Fructose 1,6-bisphosphate + H2O <=> D-Fructose 6-phosphate + Orthophosphate (R00762, EC 3.1.3.11). Catalysed by fructose 1,6-bisphosphate aldolase/phosphatase: Hydth_0338.
Methanol => Formaldehyde. Methanol + 2 Ferricytochrome cL <=> Formaldehyde + 2 Ferrocytochrome cL + 2 H+ (R01146, EC 1.1.2.10). Catalysed by lanthanide-dependent methanol dehydrogenase: Hydth_0390.
L-Serine => 5,10-Methylenetetrahydromethanopterin. L-Serine + 5,6,7,8-Tetrahydromethanopterin <=> 5,10-Methylenetetrahydromethanopterin + Glycine + H2O (R09099, EC 2.1.2.1). Catalysed by glycine hydroxymethyltransferase: Hydth_1815.
2-Phospho-D-glycerate <=> 3-Phospho-D-glycerate (R01518, EC 5.4.2.12). Catalysed by 2,3-bisphosphoglycerate-independent phosphoglycerate mutase: Hydth_1844.
Formate => CO2. Formate + NAD+ <=> H+ + CO2 + NADH (R00519, EC 1.17.1.9). Catalysed by formate dehydrogenase major subunit: formate dehydrogenase alpha subunit (Hydth_1667), Hydth_0925; formate dehydrogenase iron-sulfur subunit: Hydth_1666, Hydth_0926; formate dehydrogenase subunit delta: Hydth_1668; formate dehydrogenase subunit gamma: Hydth_1665, Hydth_0927.
Acetyl-CoA => Pyruvate. 2 Reduced ferredoxin + Acetyl-CoA + CO2 + 2 H+ <=> 2 Oxidized ferredoxin + Pyruvate + CoA (R01196, EC 1.2.7.1). Catalysed by pyruvate ferredoxin oxidoreductase alpha subunit: Hydth_1541, Hydth_1087; pyruvate ferredoxin oxidoreductase beta subunit: Hydth_1088, Hydth_1540; pyruvate ferredoxin oxidoreductase delta subunit: Hydth_1090; pyruvate ferredoxin oxidoreductase gamma subunit: Hydth_1089, Hydth_1539.
Pyruvate => Phosphoenolpyruvate. ATP + Pyruvate + H2O <=> AMP + Phosphoenolpyruvate + Orthophosphate (R00199, EC 2.7.9.2). Catalysed by pyruvate, water dikinase: Hydth_1630.

Compounds on the reference map, across all species:
CO2; Pyruvate; Acetyl-CoA; Acetate; Oxaloacetate; Glycine; Glyoxylate; Formate; L-Serine; Formaldehyde; Phosphoenolpyruvate; L-Tyrosine; D-Fructose 6-phosphate; Tetrahydrofolate; Glycerone phosphate; D-Glyceraldehyde 3-phosphate; Methanol; 5,10-Methylenetetrahydrofolate; (S)-Malate; Hydroxypyruvate; Glycerone; 3-Phospho-D-glycerate; D-Ribulose 5-phosphate; Methylamine; Acetyl phosphate; D-Xylulose 5-phosphate; CO; D-Glycerate; 2-Oxoadipate; D-Fructose 1,6-bisphosphate; Tyramine; Dimethylamine; Trimethylamine; Sulfoacetaldehyde; 2-Phospho-D-glycerate; Methanofuran; Coenzyme F420; Formylmethanofuran; O-Phospho-L-serine; S-Formylglutathione; N-Methyl-L-glutamate; Reduced coenzyme F420; Trimethylamine N-oxide; 5,6,7,8-Tetrahydromethanopterin; 5-Formyl-5,6,7,8-tetrahydromethanopterin; Methane; 3-Phosphonooxypyruvate; Coenzyme M; 2-(Methylthio)ethanesulfonate; 5,10-Methenyltetrahydromethanopterin; L-Malyl-CoA; 5,10-Methylenetetrahydromethanopterin; 5-Methyl-5,6,7,8-tetrahydromethanopterin; Coenzyme B; 5-Amino-6-(1-D-ribitylamino)uracil; Coenzyme M 7-mercaptoheptanoylthreonine-phosphate heterodisulfide; 3-Sulfopyruvate; D-arabino-Hex-3-ulose 6-phosphate; (2R)-O-Phospho-3-sulfolactate; (2R)-3-Sulfolactate; S-(Hydroxymethyl)glutathione; (R)-(Homo)2-citrate; 2-Oxopimelate; 2-Oxosuberate; 7-Oxoheptanoic acid; 7-Mercaptoheptanoic acid; 7-Mercaptoheptanoylthreonine; (-)-threo-Iso(homo)2-citrate; (R)-(Homo)3-citrate; (-)-threo-Iso(homo)3-citrate; 5-Methyl-H4SPT; Tetrahydrosarcinapterin; Coenzyme F420-3; Coenzyme F420-1; Coenzyme F420-0; 7,8-Didemethyl-8-hydroxy-5-deazariboflavin; (2S)-Lactyl-2-diphospho-5'-guanosine; (2S)-2-Phospholactate; cis-(Homo)2-aconitate; cis-(Homo)3-aconitate; gamma-Glutamyltyramine; (5-Formylfuran-3-yl)methyl phosphate; [5-(Aminomethyl)furan-3-yl]methyl phosphate; [5-(Aminomethyl)furan-3-yl]methyl diphosphate; (4-{4-[2-(gamma-L-Glutamylamino)ethyl]phenoxymethyl}furan-2-yl)methanamine; 5-Amino-5-(4-hydroxybenzyl)-6-(D-ribitylimino)-5,6-dihydrouracil; Dehydro coenzyme F420-0; Enolpyruvoyl-2-diphospho-5'-guanosine

Related pathways:
Glycolysis / Gluconeogenesis; Pentose phosphate pathway; Glycine, serine and threonine metabolism; Lysine biosynthesis; Glyoxylate and dicarboxylate metabolism; Other carbon fixation pathways; Riboflavin metabolism; Folate biosynthesis; Nitrogen metabolism; Sulfur metabolism
